One subsystem of Gut microbiome atlas model msp_0901, a genome-scale metabolic model of unclassified Blautia (metagenomic species pangenome msp_0901): 4 reactions.
The model file names no subsystems; reactions are grouped by the subsystem or pathway that their identifiers have in BiGG, VMH, KEGG or MetaCyc, so a group may be only a fragment of its pathway.

- PPi + Biotinyl-5-AMP → ATP + H+ + BIOT in the cytosol. Biotin:CoA ligase (AMP-forming) (EC 6.2.1.11, 6.3.4.9, 6.3.4.10, 6.3.4.11, 6.3.4.15), no gene assigned.
- ATP + CO2 + 7-8-Diaminononanoate → ADP + Phosphate + 3 H+ + Dethiobiotin in the cytosol. 7,8-Diaminononanoate:carbon-dioxide cyclo-ligase (EC 6.3.3.3), no gene assigned.
- 7-8-Diaminononanoate + S-Adenosyl-4-methylthio-2-oxobutanoate → S-Adenosyl-L-methionine + 8-Amino-7-oxononanoate in the cytosol. S-Adenosyl-L-methionine:8-amino-7-oxononanoate aminotransferase (EC 2.6.1.62), no gene assigned.
- Biotinyl-5-AMP + Apo-[carboxylase] → AMP + Holo-[carboxylase] in the cytosol. Biotinyl-5'-AMP:apo-[carboxylase] ligase (AMP-forming) (EC 6.3.4.9, 6.3.4.10, 6.3.4.11, 6.3.4.15), no gene assigned.

Subsystem: Biotin metabolism